ARF3: predicted functional interactions
Reactome functional interaction network. Organism: Homo sapiens.

- ARF3 has a predicted functional interaction (classifier score) with AP3B1 (0.95), AP3D1 (0.95), AP3S1 (0.89), ARCN1 (0.93), ARF1 (0.96), ARF4 (0.96), ARF5 (0.97), ARFGAP2 (0.97), ARFGAP3 (0.94), COPB1 (0.97), COPG2 (0.95), GBF1 (0.89), GGA1 (0.91), GGA3 (0.91), RAB1A (0.92), RAB1B (0.94), SCYL1 (0.89).